Organism: Thermacetogenium phaeum DSM 12270, genome GCF_000305935.1 (Clostridia); 1 of 2 orthologous groups of one pathway present.

- AdhE, Succinate-semialdehyde dehydrogenase (COG1012; EC 1.2.1.16): TPH_RS03525 (WP_015049846.1, 503 aa), TPH_RS10750 (WP_015051231.1, 491 aa)
  (1) succinate semialdehyde + NADP(+) + H2O = succinate + NADPH + 2 H(+). (2) succinate semialdehyde + NAD(+) + H2O = succinate + NADH + 2 H(+)
Not found in this genome: PutA (COG0506)

Pathway or system: Proline degradation.
